O-Antigen nucleotide sugar biosynthesis - Candidatus Nitrosocaldus cavascurensis
KEGG pathway ncv00541
Organism: Candidatus Nitrosocaldus cavascurensis (Prokaryotes > Archaea > Nitrososphaerota > Nitrosocaldus)
Derived from the reference map by orthology, which does not show that the pathway is active here.
Class: Metabolism > Glycan biosynthesis and metabolism

Reactions
* D-Mannose 1-phosphate <=> GDP-mannose. GTP + D-Mannose 1-phosphate <=> Diphosphate + GDP-mannose (R00885, EC 2.7.7.13). Catalysed by mannose-1-phosphate guanylyltransferase: NCAV_1389, NCAV_1469.
